# Carbohydrate metabolism > gluconeogenesis > pyruvate orthophosphate dikinase activity > pyruvate orthophosphate dikinase

Organism: Spirodela polyrhiza
Source: MapMan bin assignment (PLAZA 5.0)

Genes assigned to this bin (1):
- Spipo3G0047400

Identifier: 3.10.2.1
Parent bin: Carbohydrate metabolism > gluconeogenesis > pyruvate orthophosphate dikinase activity
